Molybdopterin biosynthesis in Pseudorhodobacter antarcticus

Class: Cofactor biosynthesis. Proteins placed by automatic annotation (unreviewed entries).

Member: molybdopterin synthase (EC 2.8.1.12). Genes: SAMN05216227_102120 (A0A1H8IPV6)
  2 [molybdopterin-synthase sulfur-carrier protein]-C-terminal-Gly-aminoethanethioate + cyclic pyranopterin phosphate + H2O = molybdopterin + 2 [molybdopterin-synthase sulfur-carrier protein]-C-terminal Gly-Gly + 2 H(+) [RHEA:26333]
Member: molybdopterin molybdotransferase (EC 2.10.1.1). Genes: SAMN05216227_100736 (A0A1H8DJY5)
  adenylyl-molybdopterin + molybdate = Mo-molybdopterin + AMP + H(+) [RHEA:35047]
Member: GTP 3',8-cyclase (EC 4.1.99.22). Genes: moaA (SAMN05216227_101389, A0A1H8GDI1)
  GTP + AH2 + S-adenosyl-L-methionine = (8S)-3',8-cyclo-7,8-dihydroguanosine 5'-triphosphate + 5'-deoxyadenosine + L-methionine + A + H(+) [RHEA:49576]
Member: cyclic pyranopterin monophosphate synthase (EC 4.6.1.17). Genes: moaC (SAMN05216227_100735, A0A1H8DJV6)
  (8S)-3',8-cyclo-7,8-dihydroguanosine 5'-triphosphate = cyclic pyranopterin phosphate + diphosphate [RHEA:49580]
Other members. Genes: SAMN05216227_101026 (A0A1H8F4E7), SAMN05216227_103117 (A0A1H8KDB5)
